Organism: Rattus norvegicus (translated from human by orthology)

Regulation collected from pathway and interaction resources:
- Src (Proto-oncogene tyrosine-protein kinase Src) acts on [this gene product] [HPRD, NetPath, PhosphoPoint, PhosphoSite, REACH, RLIMS-P, Wang, iPTMnet; PMID 12415108, 15466214, 17194752, 20460518, 24967003]
- A6J4J4 acts on [this gene product] [PhosphoSite, REACH, SPIKE; PMID 17525332, 24786831, 25788226, 26997260]
- A0A8I6A6S0 activates [this gene product] [ELM, HPRD, PhosphoSite, SIGNOR, iPTMnet, phosphoELM; PMID 20807815]
- Cdk2 activates [this gene product] [HPRD, PhosphoSite, SIGNOR, iPTMnet, phosphoELM; PMID 20807815]
- Mdn1 activates [this gene product] [SIGNOR; PMID 27814492]
- Signalling regulators without a cited paper, each acts on [this gene product]: Atr, Prkdc [PhosphoSite]
- Esr1 induces transcription of [this gene product] [ExTRI, RegNetwork, TRED, TRRUST, DoRothEA confidence A; PMID 15087130, 19605405]
- Dach1 induces transcription of [this gene product] [TRRUST, DoRothEA confidence D; PMID 19605405]
- Esr2 induces transcription of [this gene product] [ExTRI, TRRUST, DoRothEA confidence D; PMID 15087130]
- Foxp3 regulates transcription of [this gene product] [HTRIdb; PMID 20554955]
- Binding partners, no direction known: A0A0G2JSI8 [HPRD, NetPath, Wang; PMID 12415108, 15466214, 17192406]; A0A8I6ARR9 [HPRD, SPIKE; PMID 16169070]; A6K8U2 [HINT, IntAct; PMID 21326211, 22872859, 33961781, 36351913, 37410842, 30021884]; A6KJF4 [HINT, IntAct; PMID 21326211, 33961781, 36351913, 37410842]; Esr1 [Cui2007, HINT, HPRD, Wang; PMID 14963108, 21182205, 36351913, 11481323]; Esr2 [HPRD, SPIKE; PMID 12415108]; F1LN30 [HINT, Lit-BM-17; PMID 19394292, 21326211, 32786267, 16169070]; Hgs [HPRD, Lit-BM-17; PMID 16352611]; Npm1 [HINT, IntAct; PMID 21326211, 33961781]; Senp3 [HINT, IntAct; PMID 21326211, 22872859, 33961781, 36351913]; Smad9 [HPRD, SPIKE; PMID 15231748]; Sumo2 [HINT, Lit-BM-17; PMID 19394292, 21326211, 32786267, 16169070]

Target: Pelp1
Identifier: A0A0G2JSQ9